L-phenylalanine biosynthesis in Gordonia sihwensis NBRC 108236

Class: Amino-acid biosynthesis. Proteins placed by automatic annotation (unreviewed entries).

Sub-pathway: phenylpyruvate from prephenate
Step 1 of 1: prephenate dehydratase (EC 4.2.1.51). Genes: pheA (GSI01S_20_00960, L7LLI5)
  prephenate + H(+) = 3-phenylpyruvate + CO2 + H2O [RHEA:21648]
